Pathway: Cysteine and methionine metabolism - Acinetobacter oleivorans
KEGG pathway acd00270
Organism: Acinetobacter oleivorans (Prokaryotes > Bacteria > other Gammaproteobacteria > Acinetobacter)
Derived from the reference map by orthology, which does not show that the pathway is active here.
Class: Metabolism > Amino acid metabolism

Cysteine and methionine are sulfur-containing amino acids. Cysteine is synthesized from serine through different pathways in different organism groups. In bacteria and plants, cysteine is converted from serine (via acetylserine) by transfer of hydrogen sulfide. In animals, methionine-derived homocysteine is used as sulfur source and its condensation product with serine (cystathionine) is converted to cysteine. Cysteine is metabolized to pyruvate in multiple routes. Methionine is an essential amino acid, which animals cannot synthesize. In bacteria and plants, methionine is synthesized from aspartate. S-Adenosylmethionine (SAM), synthesized from methionine and ATP, is a methyl group donor in many important transfer reactions including DNA methylation for regulation of gene expression. SAM may also be used to regenerate methionine in the methionine salvage pathway.

Cysteine biosynthesis, serine => cysteine (module M00021, complete in this genome):
1. L-Serine <=> O-Acetyl-L-serine. L-Serine + Acetyl-CoA <=> O-Acetyl-L-serine + CoA (R00586, EC 2.3.1.30). Catalysed by serine O-acetyltransferase: AOLE_11370, AOLE_11645.
2. O-Acetyl-L-serine + Hydrogen sulfide => L-Cysteine. O-Acetyl-L-serine + Hydrogen sulfide <=> L-Cysteine + Acetate (R00897, EC 2.5.1.47). Catalysed by cysteine synthase: AOLE_18470.

Methionine biosynthesis, aspartate => homoserine => methionine (module M00017, partly present):
1. L-Aspartate => 4-Phospho-L-aspartate. ATP + L-Aspartate <=> ADP + 4-Phospho-L-aspartate (R00480, EC 2.7.2.4). Catalysed by aspartate kinase: AOLE_13565.
2. 4-Phospho-L-aspartate => L-Aspartate 4-semialdehyde. L-Aspartate 4-semialdehyde + Orthophosphate + NADP+ <=> 4-Phospho-L-aspartate + NADPH + H+ (R02291, EC 1.2.1.11). Catalysed by aspartate-semialdehyde dehydrogenase: AOLE_17290.
3. L-Aspartate 4-semialdehyde <=> L-Homoserine. L-Homoserine + NAD+ <=> L-Aspartate 4-semialdehyde + NADH + H+ (R01773, EC 1.1.1.3). Catalysed by homoserine dehydrogenase: AOLE_10205, AOLE_18210. Alternatively: L-Homoserine + NADP+ <=> L-Aspartate 4-semialdehyde + NADPH + H+ (R01775, EC 1.1.1.3). Catalysed by homoserine dehydrogenase: AOLE_10205, AOLE_18210.
4. L-Homoserine <=> O-Succinyl-L-homoserine. Succinyl-CoA + L-Homoserine <=> CoA + O-Succinyl-L-homoserine (R01777, EC 2.3.1.46). Catalysed by homoserine O-acetyltransferase/O-succinyltransferase: metX (AOLE_17055).
5. O-Succinyl-L-homoserine => L-Cystathionine. Reaction R03260. No gene is listed for this step.
6. From the product of step 3: L-Homoserine => O-Phospho-L-homoserine. Reaction R01771. No gene is listed for this step.
7. O-Phospho-L-homoserine => L-Cystathionine. Reaction R13363. No gene is listed for this step.
8. L-Cystathionine => L-Homocysteine. L-Cystathionine + H2O <=> L-Homocysteine + Ammonia + Pyruvate (R01286, EC 4.4.1.13). Catalysed by cysteine-S-conjugate beta-lyase: AOLE_02075.
9. L-Homocysteine => L-Methionine. 5-Methyltetrahydrofolate + L-Homocysteine <=> Tetrahydrofolate + L-Methionine (R00946, EC 2.1.1.13). Catalysed by 5-methyltetrahydrofolate--homocysteine methyltransferase: metH (AOLE_14480). Alternatively: 5-Methyltetrahydropteroyltri-L-glutamate + L-Homocysteine <=> Tetrahydropteroyltri-L-glutamate + L-Methionine (R04405, EC 2.1.1.14). Catalysed by 5-methyltetrahydropteroyltriglutamate--homocysteine methyltransferase: AOLE_16070.

Methionine degradation (module M00035, partly present):
1. L-Methionine => S-Adenosyl-L-methionine. Orthophosphate + Diphosphate + S-Adenosyl-L-methionine <=> ATP + L-Methionine + H2O (R00177, EC 2.5.1.6). Catalysed by S-adenosylmethionine synthetase: AOLE_11050.
2. S-Adenosyl-L-methionine => S-Adenosyl-L-homocysteine. S-Adenosyl-L-methionine + DNA cytosine <=> S-Adenosyl-L-homocysteine + 5-Methylcytosine in DNA (R04858, EC 2.1.1.37). Catalysed by DNA (cytosine-5)-methyltransferase 1: AOLE_07500, AOLE_15080.
3. S-Adenosyl-L-homocysteine => L-Homocysteine. S-Adenosyl-L-homocysteine + H2O <=> Adenosine + L-Homocysteine (R00192, EC 3.13.2.1). Catalysed by adenosylhomocysteinase: AOLE_05345.
4. L-Serine + L-Homocysteine => L-Cystathionine. Reaction R01290. No gene is listed for this step.

Further reactions:
- 5'-Methylthioadenosine => 5-Methylthio-D-ribose. 5'-Methylthioadenosine + H2O <=> Adenine + 5-Methylthio-D-ribose (R01401, EC 3.2.2.9). Catalysed by adenosylhomocysteine nucleosidase: AOLE_15755, AOLE_19285.
- 5'-Methylthioadenosine => S-Methyl-5-thio-D-ribose 1-phosphate. 5'-Methylthioadenosine + Orthophosphate <=> Adenine + S-Methyl-5-thio-D-ribose 1-phosphate (R01402, EC 2.4.2.28). Catalysed by purine-nucleoside/S-methyl-5'-thioadenosine phosphorylase / adenosine deaminase: AOLE_15480.
- 4-Methylthio-2-oxobutanoic acid => L-Methionine. 4-Methylthio-2-oxobutanoic acid + L-Glutamate <=> L-Methionine + 2-Oxoglutarate (R07396, EC 2.6.1.57). Catalysed by aromatic-amino-acid transaminase: AOLE_19015.
- S-Adenosyl-L-homocysteine => S-Ribosyl-L-homocysteine. S-Adenosyl-L-homocysteine + H2O <=> S-Ribosyl-L-homocysteine + Adenine (R00194, EC 3.2.2.9). Catalysed by adenosylhomocysteine nucleosidase: AOLE_15755, AOLE_19285.
- Methanethiol => L-Methionine. O-Acetyl-L-homoserine + Methanethiol <=> L-Methionine + Acetate (R00651, EC 2.5.1.49). Catalysed by O-acetylhomoserine (thiol)-lyase: AOLE_01340.
- S-Adenosyl-L-methionine => N-Acyl-L-homoserine lactone + 5'-Methylthioadenosine. Acyl-[acyl-carrier protein] + S-Adenosyl-L-methionine <=> Acyl-carrier protein + 5'-Methylthioadenosine + N-Acyl-L-homoserine lactone (R08940, EC 2.3.1.184). Catalysed by acyl homoserine lactone synthase: aqsI (AOLE_18785).
- L-Homoserine => O-Acetyl-L-homoserine. Acetyl-CoA + L-Homoserine <=> CoA + O-Acetyl-L-homoserine (R01776, EC 2.3.1.31). Catalysed by homoserine O-acetyltransferase/O-succinyltransferase: metX.
- O-Acetyl-L-homoserine => L-Homocysteine. O-Acetyl-L-homoserine + Hydrogen sulfide <=> L-Homocysteine + Acetate (R01287, EC 2.5.1.49). Catalysed by O-acetylhomoserine (thiol)-lyase: AOLE_01340.
- O-Acetyl-L-homoserine => L-Homocysteine. O-Acetyl-L-homoserine + Thiosulfate + Thioredoxin + H+ <=> L-Homocysteine + Sulfite + Thioredoxin disulfide + Acetate (R02026). Catalysed by O-acetylhomoserine (thiol)-lyase: AOLE_01340.
- 2-Oxobutanoate <=> (S)-2-Aminobutanoate. (S)-2-Aminobutanoate + 2-Oxoglutarate <=> 2-Oxobutanoate + L-Glutamate (R10991, EC 2.6.1.42). Catalysed by branched-chain amino acid aminotransferase: AOLE_02705.
- (S)-2-Aminobutanoate => gamma-L-Glutamyl-L-2-aminobutyrate. ATP + L-Glutamate + (S)-2-Aminobutanoate <=> ADP + Orthophosphate + gamma-L-Glutamyl-L-2-aminobutyrate (R10993, EC 6.3.2.2). Catalysed by glutamate---cysteine ligase: AOLE_00555.
- gamma-L-Glutamyl-L-2-aminobutyrate => Ophthalmate. ATP + gamma-L-Glutamyl-L-2-aminobutyrate + Glycine <=> ADP + Orthophosphate + Ophthalmate (R10994, EC 6.3.2.3). Catalysed by glutathione synthase: AOLE_00700.
- O-Succinyl-L-homoserine => L-Homocysteine. O-Succinyl-L-homoserine + Hydrogen sulfide <=> L-Homocysteine + Succinate (R01288, EC 2.5.1.-). Catalysed by O-succinylhomoserine sulfhydrylase: AOLE_10375.
- L-Cysteine <=> Pyruvate. L-Cysteine + H2O <=> Hydrogen sulfide + Pyruvate + Ammonia (R00782, EC 4.4.1.13). Catalysed by cysteine-S-conjugate beta-lyase: AOLE_02075.
- 3-Sulfino-L-alanine <=> L-Alanine + Sulfur dioxide (R00863, EC 4.1.1.12). Catalysed by aspartate 4-decarboxylase: AOLE_05980.
- 3-Sulfino-L-alanine => 3-Sulfinylpyruvate. 3-Sulfino-L-alanine + 2-Oxoglutarate <=> 3-Sulfinylpyruvate + L-Glutamate (R02619, EC 2.6.1.1). Catalysed by aspartate aminotransferase: AOLE_04615, AOLE_15980.
- Mercaptopyruvate => Pyruvate. Mercaptopyruvate + Thioredoxin <=> Hydrogen sulfide + Pyruvate + Thioredoxin disulfide (R03105, EC 2.8.1.2). Catalysed by thiosulfate/3-mercaptopyruvate sulfurtransferase: AOLE_00480.
- L-Cysteine <=> Mercaptopyruvate. L-Cysteine + 2-Oxoglutarate <=> Mercaptopyruvate + Glutamate (R00896, EC 2.6.1.1). Catalysed by aspartate aminotransferase: AOLE_04615, AOLE_15980.
- L-Cysteate <=> 3-Sulfopyruvate. L-Cysteate + 2-Oxoglutarate <=> 3-Sulfopyruvate + L-Glutamate (R02433, EC 2.6.1.1). Catalysed by aspartate aminotransferase: AOLE_04615, AOLE_15980.
- L-Cysteate => HSO3- + Pyruvate. L-Cysteate + H2O <=> Pyruvate + HSO3- + Ammonia (R07634, EC 4.4.1.25). Catalysed by L-cysteate sulfo-lyase: AOLE_12720.
- L-Cysteine <=> D-Cysteine (R00903, EC 5.1.1.10). Catalysed by amino-acid racemase: AOLE_06085.
- L-Cystine => Thiocysteine. L-Cystine + H2O <=> Pyruvate + Ammonia + Thiocysteine (R02408, EC 4.4.1.13). Catalysed by cysteine-S-conjugate beta-lyase: AOLE_02075.
- L-Serine => Dehydroalanine. L-Serine <=> Dehydroalanine + H2O (R00590, EC 4.3.1.17). Catalysed by L-serine dehydratase: AOLE_12065.
- O-Phospho-L-serine <=> 3-Phosphonooxypyruvate. O-Phospho-L-serine + 2-Oxoglutarate <=> 3-Phosphonooxypyruvate + L-Glutamate (R04173, EC 2.6.1.52). Catalysed by phosphoserine aminotransferase: AOLE_04240.
- 3-Phosphonooxypyruvate <=> 3-Phospho-D-glycerate. 3-Phospho-D-glycerate + NAD+ <=> 3-Phosphonooxypyruvate + NADH + H+ (R01513, EC 1.1.1.95). Catalysed by D-3-phosphoglycerate dehydrogenase / 2-oxoglutarate reductase: AOLE_01695, AOLE_09035.
- O-Phospho-L-serine => L-Cysteine. O-Phospho-L-serine + Hydrogen sulfide <=> L-Cysteine + Orthophosphate (R07274, EC 2.5.1.47). Catalysed by cysteine synthase: AOLE_18470.
- 1-Aminocyclopropane-1-carboxylate => 2-Oxobutanoate. 1-Aminocyclopropane-1-carboxylate + H2O <=> 2-Oxobutanoate + Ammonia (R00997, EC 3.5.99.7). Catalysed by 1-aminocyclopropane-1-carboxylate deaminase: AOLE_15815.
- O-Acetyl-L-serine => S-Sulfo-L-cysteine. O-Acetyl-L-serine + Thiosulfate <=> S-Sulfo-L-cysteine + Acetate (R03132, EC 2.5.1.144). Catalysed by S-sulfo-L-cysteine synthase (O-acetyl-L-serine-dependent): cysM (AOLE_16580).
- (2R)-3-Sulfolactate <=> 3-Sulfopyruvate. (2R)-3-Sulfolactate + NAD+ <=> 3-Sulfopyruvate + NADH + H+ (R07136, EC 1.1.1.37). Catalysed by malate dehydrogenase: AOLE_02365.
- D-Cysteate + H2O <=> Pyruvate + HSO3- + Ammonia (R13759). Catalysed by L-cysteate sulfo-lyase: AOLE_12720.

Modules complete in this genome:
- Cysteine biosynthesis, serine => cysteine (M00021)
